# Lipoic acid metabolism - Janibacter limosus
KEGG pathway jli00785
Organism: Janibacter limosus (Prokaryotes > Bacteria > Actinomycetota > Janibacter)
Projected from a reference pathway through KEGG orthologs, so not all of it need apply to this organism.
Only part of this genome's gene assignments is listed here.
Class: Metabolism > Metabolism of cofactors and vitamins

Pyruvate oxidation, pyruvate => acetyl-CoA (module M00307, complete in this genome):
Step 1: Pyruvate + Thiamin diphosphate => 2-(alpha-Hydroxyethyl)thiamine diphosphate. Pyruvate + Thiamin diphosphate <=> 2-(alpha-Hydroxyethyl)thiamine diphosphate + CO2 (R00014, EC 1.2.4.1). Catalysed by pyruvate dehydrogenase E1 component: aceE (EXU32_05105).
Step 2: 2-(alpha-Hydroxyethyl)thiamine diphosphate + Enzyme N6-(lipoyl)lysine <=> [Dihydrolipoyllysine-residue acetyltransferase] S-acetyldihydrolipoyllysine + Thiamin diphosphate (R03270, EC 1.2.4.1). Catalysed by pyruvate dehydrogenase E1 component: aceE.
Step 3: [Dihydrolipoyllysine-residue acetyltransferase] S-acetyldihydrolipoyllysine => Acetyl-CoA + Enzyme N6-(dihydrolipoyl)lysine. Acetyl-CoA + Enzyme N6-(dihydrolipoyl)lysine <=> CoA + [Dihydrolipoyllysine-residue acetyltransferase] S-acetyldihydrolipoyllysine (R02569, EC 2.3.1.12). Catalysed by pyruvate dehydrogenase E2 component (dihydrolipoyllysine-residue acetyltransferase): sucB (EXU32_08095).
- Alternative to steps 1-3: Pyruvate => Acetyl-CoA. Pyruvate + CoA + NAD+ <=> Acetyl-CoA + CO2 + NADH + H+ (R00209, EC 1.2.1.104). Catalysed by pyruvate dehydrogenase E1 component: aceE; dihydrolipoyl dehydrogenase: lpdA (EXU32_04255), lpdA (EXU32_08090); pyruvate dehydrogenase E2 component (dihydrolipoyllysine-residue acetyltransferase): sucB.
Step 4: Enzyme N6-(dihydrolipoyl)lysine <=> Enzyme N6-(lipoyl)lysine. Enzyme N6-(dihydrolipoyl)lysine + NAD+ <=> Enzyme N6-(lipoyl)lysine + NADH + H+ (R07618, EC 1.8.1.4). Catalysed by dihydrolipoyl dehydrogenase: lpdA.

Lipoic acid biosynthesis, plants and bacteria, octanoyl-ACP => dihydrolipoyl-E2/H (module M00881, complete in this genome):
Step 1: Octanoyl-[acp] => [Lipoyl-carrier protein E2]-N6-octanoyl-L-lysine. Octanoyl-[acp] + Lipoyl-carrier protein E2 <=> [Lipoyl-carrier protein E2]-N6-octanoyl-L-lysine + Acyl-carrier protein (R12427, EC 2.3.1.181). Catalysed by lipoyl(octanoyl) transferase: lipB (EXU32_08115).
Step 2: [Lipoyl-carrier protein E2]-N6-octanoyl-L-lysine => Enzyme N6-(dihydrolipoyl)lysine. [Lipoyl-carrier protein E2]-N6-octanoyl-L-lysine + [Fe-S] cluster scaffold protein carrying a [4Fe-4S]2+ cluster + 2 S-Adenosyl-L-methionine + 2 Reduced [2Fe-2S] ferredoxin + 8 H+ <=> Enzyme N6-(dihydrolipoyl)lysine + [Fe-S] cluster scaffold protein + 2 Hydrogen sulfide + 4 Fe2+ + 2 L-Methionine + 2 5'-Deoxyadenosine + 2 Oxidized [2Fe-2S] ferredoxin (R12423, EC 2.8.1.8). Catalysed by lipoyl synthase: lipA (EXU32_08125).
Step 3: From the substrate of step 1: Octanoyl-[acp] => [Glycine cleavage system H]-N6-octanoyl-L-lysine. Octanoyl-[acp] + Glycine cleavage system H <=> [Glycine cleavage system H]-N6-octanoyl-L-lysine + Acyl-carrier protein (R12428, EC 2.3.1.181). Catalysed by lipoyl(octanoyl) transferase: lipB.
Step 4: [Glycine cleavage system H]-N6-octanoyl-L-lysine => Dihydrolipoylprotein. [Glycine cleavage system H]-N6-octanoyl-L-lysine + [Fe-S] cluster scaffold protein carrying a [4Fe-4S]2+ cluster + 2 S-Adenosyl-L-methionine + 2 Reduced [2Fe-2S] ferredoxin + 8 H+ <=> Dihydrolipoylprotein + [Fe-S] cluster scaffold protein + 2 Hydrogen sulfide + 4 Fe2+ + 2 L-Methionine + 2 5'-Deoxyadenosine + 2 Oxidized [2Fe-2S] ferredoxin (R12424, EC 2.8.1.8). Catalysed by lipoyl synthase: lipA.

Glycine cleavage system (module M00621, complete in this genome):
Step 1: Glycine + Lipoylprotein <=> [Protein]-S8-aminomethyldihydrolipoyllysine + CO2 (R03425, EC 1.4.4.2). Catalysed by glycine cleavage system P protein (glycine dehydrogenase): gcvP (EXU32_06880).
Step 2: [Protein]-S8-aminomethyldihydrolipoyllysine + Tetrahydrofolate <=> Dihydrolipoylprotein + 5,10-Methylenetetrahydrofolate + Ammonia (R04125, EC 2.1.2.10). Catalysed by glycine cleavage system T protein (aminomethyltransferase): gcvT (EXU32_08080).
Step 3: Dihydrolipoylprotein <=> Lipoylprotein. Dihydrolipoylprotein + NAD+ <=> Lipoylprotein + NADH + H+ (R03815, EC 1.8.1.4). Catalysed by dihydrolipoyl dehydrogenase: lpdA.
Step 4: From the substrate of step 2: Glycine + Tetrahydrofolate => Ammonia + 5,10-Methylenetetrahydrofolate. Glycine + Tetrahydrofolate + NAD+ <=> 5,10-Methylenetetrahydrofolate + Ammonia + CO2 + NADH + H+ (R01221, EC 1.4.1.27). Catalysed by glycine cleavage system P protein (glycine dehydrogenase): gcvP; dihydrolipoyl dehydrogenase: lpdA; glycine cleavage system T protein (aminomethyltransferase): gcvT; glycine cleavage system H protein: gcvH (EXU32_06855).

Further reactions:
- Links Enzyme N6-(dihydrolipoyl)lysine + 2-Methylpropanoyl-CoA and [Dihydrolipoyllysine-residue (2-methylpropanoyl)transferase] S-(2-methylpropanoyl)dihydrolipoyllysine. 2-Methylpropanoyl-CoA + Enzyme N6-(dihydrolipoyl)lysine <=> CoA + [Dihydrolipoyllysine-residue (2-methylpropanoyl)transferase] S-(2-methylpropanoyl)dihydrolipoyllysine (R02662, EC 2.3.1.168). Catalysed by 2-oxoisovalerate dehydrogenase E2 component (dihydrolipoyl transacylase): EXU32_00800.
- Links Enzyme N6-(dihydrolipoyl)lysine + (S)-2-Methylbutanoyl-CoA and [Dihydrolipoyllysine-residue (2-methylpropanoyl)transferase] S-(2-methylbutanoyl)dihydrolipoyllysine. (S)-2-Methylbutanoyl-CoA + Enzyme N6-(dihydrolipoyl)lysine <=> CoA + [Dihydrolipoyllysine-residue (2-methylpropanoyl)transferase] S-(2-methylbutanoyl)dihydrolipoyllysine (R03174, EC 2.3.1.168). Catalysed by 2-oxoisovalerate dehydrogenase E2 component (dihydrolipoyl transacylase): EXU32_00800.
- Links Enzyme N6-(dihydrolipoyl)lysine + 3-Methylbutanoyl-CoA and [Dihydrolipoyllysine-residue (2-methylpropanoyl)transferase] S-(3-methylbutanoyl)dihydrolipoyllysine. 3-Methylbutanoyl-CoA + Enzyme N6-(dihydrolipoyl)lysine <=> CoA + [Dihydrolipoyllysine-residue (2-methylpropanoyl)transferase] S-(3-methylbutanoyl)dihydrolipoyllysine (R04097, EC 2.3.1.168). Catalysed by 2-oxoisovalerate dehydrogenase E2 component (dihydrolipoyl transacylase): EXU32_00800.
- 2-Oxoglutarate + Thiamin diphosphate => 3-Carboxy-1-hydroxypropyl-ThPP. 2-Oxoglutarate + Thiamin diphosphate <=> 3-Carboxy-1-hydroxypropyl-ThPP + CO2 (R00621, EC 1.2.4.2). Catalysed by multifunctional 2-oxoglutarate metabolism enzyme: EXU32_10720.
- 3-Carboxy-1-hydroxypropyl-ThPP + Enzyme N6-(lipoyl)lysine <=> [Dihydrolipoyllysine-residue succinyltransferase] S-succinyldihydrolipoyllysine + Thiamin diphosphate (R03316, EC 1.2.4.2). Catalysed by multifunctional 2-oxoglutarate metabolism enzyme: EXU32_10720.
- Links Thiamin diphosphate + 3-Methyl-2-oxobutanoic acid and 2-Methyl-1-hydroxypropyl-ThPP. 3-Methyl-2-oxobutanoic acid + Thiamin diphosphate <=> 2-Methyl-1-hydroxypropyl-ThPP + CO2 (R07599, EC 1.2.4.4). Catalysed by 2-oxoisovalerate dehydrogenase E1 component subunit alpha: pdhA (EXU32_00790); 2-oxoisovalerate dehydrogenase E1 component subunit beta: EXU32_00795.
- Links 2-Methyl-1-hydroxypropyl-ThPP + Enzyme N6-(lipoyl)lysine and Thiamin diphosphate + [Dihydrolipoyllysine-residue (2-methylpropanoyl)transferase] S-(2-methylpropanoyl)dihydrolipoyllysine. 2-Methyl-1-hydroxypropyl-ThPP + Enzyme N6-(lipoyl)lysine <=> [Dihydrolipoyllysine-residue (2-methylpropanoyl)transferase] S-(2-methylpropanoyl)dihydrolipoyllysine + Thiamin diphosphate (R07600, EC 1.2.4.4). Catalysed by 2-oxoisovalerate dehydrogenase E1 component subunit alpha: pdhA; 2-oxoisovalerate dehydrogenase E1 component subunit beta: EXU32_00795.
- Links Thiamin diphosphate + 4-Methyl-2-oxopentanoate and 3-Methyl-1-hydroxybutyl-ThPP. 4-Methyl-2-oxopentanoate + Thiamin diphosphate <=> 3-Methyl-1-hydroxybutyl-ThPP + CO2 (R07601, EC 1.2.4.4). Catalysed by 2-oxoisovalerate dehydrogenase E1 component subunit alpha: pdhA; 2-oxoisovalerate dehydrogenase E1 component subunit beta: EXU32_00795.
- Links 3-Methyl-1-hydroxybutyl-ThPP + Enzyme N6-(lipoyl)lysine and Thiamin diphosphate + [Dihydrolipoyllysine-residue (2-methylpropanoyl)transferase] S-(3-methylbutanoyl)dihydrolipoyllysine. 3-Methyl-1-hydroxybutyl-ThPP + Enzyme N6-(lipoyl)lysine <=> [Dihydrolipoyllysine-residue (2-methylpropanoyl)transferase] S-(3-methylbutanoyl)dihydrolipoyllysine + Thiamin diphosphate (R07602, EC 1.2.4.4). Catalysed by 2-oxoisovalerate dehydrogenase E1 component subunit alpha: pdhA; 2-oxoisovalerate dehydrogenase E1 component subunit beta: EXU32_00795.
- Links Thiamin diphosphate + (S)-3-Methyl-2-oxopentanoic acid and 2-Methyl-1-hydroxybutyl-ThPP. (S)-3-Methyl-2-oxopentanoic acid + Thiamin diphosphate <=> 2-Methyl-1-hydroxybutyl-ThPP + CO2 (R07603, EC 1.2.4.4). Catalysed by 2-oxoisovalerate dehydrogenase E1 component subunit alpha: pdhA; 2-oxoisovalerate dehydrogenase E1 component subunit beta: EXU32_00795.
- Links 2-Methyl-1-hydroxybutyl-ThPP + Enzyme N6-(lipoyl)lysine and Thiamin diphosphate + [Dihydrolipoyllysine-residue (2-methylpropanoyl)transferase] S-(2-methylbutanoyl)dihydrolipoyllysine. 2-Methyl-1-hydroxybutyl-ThPP + Enzyme N6-(lipoyl)lysine <=> [Dihydrolipoyllysine-residue (2-methylpropanoyl)transferase] S-(2-methylbutanoyl)dihydrolipoyllysine + Thiamin diphosphate (R07604, EC 1.2.4.4). Catalysed by 2-oxoisovalerate dehydrogenase E1 component subunit alpha: pdhA; 2-oxoisovalerate dehydrogenase E1 component subunit beta: EXU32_00795.
- [Dihydrolipoyllysine-residue succinyltransferase] S-succinyldihydrolipoyllysine => Succinyl-CoA + Enzyme N6-(dihydrolipoyl)lysine. Succinyl-CoA + Enzyme N6-(dihydrolipoyl)lysine <=> CoA + [Dihydrolipoyllysine-residue succinyltransferase] S-succinyldihydrolipoyllysine (R02570, EC 2.3.1.61). Catalysed by multifunctional 2-oxoglutarate metabolism enzyme: EXU32_10720.

Modules complete in this genome:
- Glycine cleavage system (M00621)
- Pyruvate oxidation, pyruvate => acetyl-CoA (M00307)
- Lipoic acid biosynthesis, plants and bacteria, octanoyl-ACP => dihydrolipoyl-E2/H (M00881)
